A KEGG organism pathway
Organism: Actinobaculum sp. 313 (Prokaryotes > Bacteria > Actinomycetota > Actinobaculum)
Projected from a reference pathway through KEGG orthologs, so not all of it need apply to this organism.

Reactions
3-Oxopropanoate => Acetyl-CoA. 3-Oxopropanoate + CoA + NAD+ <=> Acetyl-CoA + CO2 + NADH + H+ (R00705, EC 1.2.1.18, 1.2.1.27). Catalysed by malonate-semialdehyde dehydrogenase (acetylating) / methylmalonate-semialdehyde dehydrogenase: mmsA (DDD63_02095).
3-Oxopropanoate => Acetyl-CoA. 3-Oxopropanoate + CoA + NADP+ <=> Acetyl-CoA + CO2 + NADPH + H+ (R00706, EC 1.2.1.18). Catalysed by malonate-semialdehyde dehydrogenase (acetylating) / methylmalonate-semialdehyde dehydrogenase: mmsA.
Propanoyl-CoA => (S)-Methylmalonyl-CoA. ATP + Propanoyl-CoA + HCO3- <=> ADP + Orthophosphate + (S)-Methylmalonyl-CoA (R01859, EC 6.4.1.3). Catalysed by propionyl-CoA carboxylase beta subunit: DDD63_04440.
Propanoyl-CoA => 2-Oxobutanoate. 2 Oxidized ferredoxin + 2-Oxobutanoate + CoA <=> 2 Reduced ferredoxin + Propanoyl-CoA + CO2 + 2 H+ (R01199, EC 1.2.7.1). Catalysed by pyruvate ferredoxin oxidoreductase alpha subunit: porA (DDD63_05660); pyruvate ferredoxin oxidoreductase beta subunit: DDD63_05665; pyruvate ferredoxin oxidoreductase gamma subunit: DDD63_05655.
Propanoyl phosphate <=> Propanoyl-CoA. Propanoyl-CoA + Orthophosphate <=> Propanoyl phosphate + CoA (R00921, EC 2.3.1.8). Catalysed by phosphate acetyltransferase: DDD63_04120.
2-Oxobutanoate <=> Propanoyl-CoA. 2-Oxobutanoate + CoA <=> Propanoyl-CoA + Formate (R06987, EC 2.3.1.54). Catalysed by formate C-acetyltransferase: pflB (DDD63_08415).
Enzyme N6-(dihydrolipoyl)lysine => Enzyme N6-(lipoyl)lysine. Enzyme N6-(dihydrolipoyl)lysine + NAD+ <=> Enzyme N6-(lipoyl)lysine + NADH + H+ (R07618, EC 1.8.1.4). Catalysed by dihydrolipoyl dehydrogenase: lpdA (DDD63_07005).
Propanoate <=> Propanoyl-CoA. Acetyl-CoA + Propanoate <=> Acetate + Propanoyl-CoA (R00928, EC 2.8.3.1). Catalysed by propionate CoA-transferase: DDD63_10505.
Propanoate <=> Propanoyl phosphate. ATP + Propanoate <=> ADP + Propanoyl phosphate (R01353, EC 2.7.2.1). Catalysed by acetate kinase: DDD63_04115.
Propenoyl-CoA => Propanoyl-CoA. Propanoyl-CoA + NADP+ <=> Propenoyl-CoA + NADPH + H+ (R00919, EC 1.3.1.-). Catalysed by acrylyl-CoA reductase (NADPH): DDD63_00125.
(S)-Methylmalonate semialdehyde => Propanoyl-CoA. (S)-Methylmalonate semialdehyde + CoA + NAD+ <=> Propanoyl-CoA + CO2 + NADH + H+ (R00935, EC 1.2.1.27). Catalysed by malonate-semialdehyde dehydrogenase (acetylating) / methylmalonate-semialdehyde dehydrogenase: mmsA.
Succinate <=> Succinyl-CoA. ATP + Succinate + CoA <=> ADP + Orthophosphate + Succinyl-CoA (R00405, EC 6.2.1.5). Catalysed by succinyl-CoA synthetase alpha subunit: DDD63_04340.
Propane-1,2-diol <=> (S)-Lactaldehyde. Propane-1,2-diol + NAD+ <=> (S)-Lactaldehyde + NADH + H+ (R02257, EC 1.1.1.77). Catalysed by lactaldehyde reductase: DDD63_00615.
(S)-Lactate <=> Lactoyl-CoA. Lactoyl-CoA + Propanoate <=> (S)-Lactate + Propanoyl-CoA (R01449, EC 2.8.3.1). Catalysed by propionate CoA-transferase: DDD63_10505.

Compounds on the reference map, across all species
Acetyl-CoA; Succinate; Thiamin diphosphate; Malonyl-CoA; Succinyl-CoA; beta-Alanine; Propanoyl-CoA; 2-Oxobutanoate; Glycerone phosphate; Propanoate; (S)-Lactate; 3-Oxopropanoate; (S)-Lactaldehyde; Propanal; Acrylic acid; Methylglyoxal; Propane-1,2-diol; (S)-Methylmalonyl-CoA; Propynoate; Lactoyl-CoA; Propenoyl-CoA; 3-Hydroxypropanoate; (R)-Methylmalonyl-CoA; Methylmalonate; 2-Methylcitrate; beta-Alanyl-CoA; Propanoyl phosphate; (Z)-But-2-ene-1,2,3-tricarboxylate; (2S,3R)-3-Hydroxybutane-1,2,3-tricarboxylate; Hydroxyacetone; 3-Hydroxypropionyl-CoA; Propane-1-ol; Propionyladenylate; 2-Hydroxybutanoic acid; 3-Oxopropionyl-CoA; (S)-Methylmalonate semialdehyde; Enzyme N6-(lipoyl)lysine; Enzyme N6-(dihydrolipoyl)lysine; 2-(alpha-Hydroxypropyl)thiamine diphosphate; Enzyme N6-(S-propyldihydrolipoyl)lysine; 2-Methyl-trans-aconitate

Name of this pathway: Propanoate metabolism - Actinobaculum sp. 313
KEGG pathway actt00640
Class: Metabolism > Carbohydrate metabolism

Related pathways
Glycolysis / Gluconeogenesis; Citrate cycle (TCA cycle); Glycine, serine and threonine metabolism; Cysteine and methionine metabolism; Valine, leucine and isoleucine degradation; beta-Alanine metabolism; Pyruvate metabolism; C5-Branched dibasic acid metabolism; Pantothenate and CoA biosynthesis
